Molybdopterin biosynthesis in Xanthomonas albilineans GPE PC73

Class: Cofactor biosynthesis. Proteins placed by automatic annotation (unreviewed entries).

Member: molybdopterin synthase (EC 2.8.1.12). Genes: moaE (XALc_0610, D2UCB9)
  2 [molybdopterin-synthase sulfur-carrier protein]-C-terminal-Gly-aminoethanethioate + cyclic pyranopterin phosphate + H2O = molybdopterin + 2 [molybdopterin-synthase sulfur-carrier protein]-C-terminal Gly-Gly + 2 H(+) [RHEA:26333]
Member: molybdopterin molybdotransferase (EC 2.10.1.1). Genes: moeA (XALc_1584, D2UAL7)
  adenylyl-molybdopterin + molybdate = Mo-molybdopterin + AMP + H(+) [RHEA:35047]
Member: GTP 3',8-cyclase (EC 4.1.99.22). Genes: moaA (XALc_0606, D2UBY4)
  GTP + AH2 + S-adenosyl-L-methionine = (8S)-3',8-cyclo-7,8-dihydroguanosine 5'-triphosphate + 5'-deoxyadenosine + L-methionine + A + H(+) [RHEA:49576]
Member: cyclic pyranopterin monophosphate synthase (EC 4.6.1.17). Genes: moaC (XALc_0608, D2UBY6)
  (8S)-3',8-cyclo-7,8-dihydroguanosine 5'-triphosphate = cyclic pyranopterin phosphate + diphosphate [RHEA:49580]
Other members. Genes: moaB (XALc_0483, D2UB65)
